Organism: Plenodomus lingam JN3. Proteins placed by automatic annotation (unreviewed entries).

Member: glycogen(starch) synthase (EC 2.4.1.11). Genes: LEMA_P013890.1 (E5A9B8)
  [(1->4)-alpha-D-glucosyl](n) + UDP-alpha-D-glucose = [(1->4)-alpha-D-glucosyl](n+1) + UDP + H(+) [RHEA:18549]
Other members. Genes: LEMA_P066720.1 (E4ZGX6), LEMA_P120740.1 (E4ZSZ5)

Pathway: glycogen biosynthesis (glycan biosynthesis) in Plenodomus lingam JN3.
